A KEGG organism pathway
Organism: Verticillium alfalfae (Eukaryotes > Fungi > Ascomycetes > Sordariomycetes)
Genes are placed on KEGG's reference pathway by orthology. The organism may not use every step.

Reaction sequence 1 (genes listed for only part of it):
(1) GTP => Formamidopyrimidine nucleoside triphosphate. GTP + H2O <=> Formamidopyrimidine nucleoside triphosphate (R00428, EC 3.5.4.16). Catalysed by GTP cyclohydrolase IA: VDBG_06482.
(2) Formamidopyrimidine nucleoside triphosphate => 2,5-Diaminopyrimidine nucleoside triphosphate. Formamidopyrimidine nucleoside triphosphate + H2O <=> 2,5-Diaminopyrimidine nucleoside triphosphate + Formate (R05046, EC 3.5.4.16). Catalysed by GTP cyclohydrolase IA: VDBG_06482.
(3) 2,5-Diaminopyrimidine nucleoside triphosphate <=> 2,5-Diamino-6-(5'-triphosphoryl-3',4'-trihydroxy-2'-oxopentyl)-amino-4-oxopyrimidine (R05048, EC 3.5.4.16). Catalysed by GTP cyclohydrolase IA: VDBG_06482.
(4) 2,5-Diamino-6-(5'-triphosphoryl-3',4'-trihydroxy-2'-oxopentyl)-amino-4-oxopyrimidine => 7,8-Dihydroneopterin 3'-triphosphate. 7,8-Dihydroneopterin 3'-triphosphate + H2O <=> 2,5-Diamino-6-(5'-triphosphoryl-3',4'-trihydroxy-2'-oxopentyl)-amino-4-oxopyrimidine (R04639, EC 3.5.4.16). Catalysed by GTP cyclohydrolase IA: VDBG_06482.
(5) 7,8-Dihydroneopterin 3'-triphosphate => Dihydroneopterin phosphate. Reaction R04638. No gene is listed for this step.
(6) Dihydroneopterin phosphate => 7,8-Dihydroneopterin. Reaction R04621. No gene is listed for this step.
* Alternative to steps 5-6: 7,8-Dihydroneopterin 3'-triphosphate => 7,8-Dihydroneopterin. 7,8-Dihydroneopterin 3'-triphosphate + 3 H2O <=> 7,8-Dihydroneopterin + 3 Orthophosphate (R04620, EC 3.1.3.1). Catalysed by alkaline phosphatase: VDBG_03601, VDBG_06234, VDBG_06614; alkaline phosphatase D: VDBG_00076.
(7) 7,8-Dihydroneopterin => 6-(Hydroxymethyl)-7,8-dihydropterin. Reaction R03504. No gene is listed for this step.
(8) 6-(Hydroxymethyl)-7,8-dihydropterin => 6-Hydroxymethyl-7,8-dihydropterin diphosphate. ATP + 6-(Hydroxymethyl)-7,8-dihydropterin <=> AMP + 6-Hydroxymethyl-7,8-dihydropterin diphosphate (R03503, EC 2.7.6.3). Catalysed by 2-amino-4-hydroxy-6-hydroxymethyldihydropteridine diphosphokinase / dihydropteroate synthase: VDBG_00979.
(9) From the product of step 7: 6-(Hydroxymethyl)-7,8-dihydropterin => Dihydropteroate. 6-(Hydroxymethyl)-7,8-dihydropterin + 4-Aminobenzoate <=> Dihydropteroate + H2O (R03066, EC 2.5.1.15). Catalysed by 2-amino-4-hydroxy-6-hydroxymethyldihydropteridine diphosphokinase / dihydropteroate synthase: VDBG_00979.
(10) From the product of step 8: 6-Hydroxymethyl-7,8-dihydropterin diphosphate => Dihydropteroate. 6-Hydroxymethyl-7,8-dihydropterin diphosphate + 4-Aminobenzoate <=> Diphosphate + Dihydropteroate (R03067, EC 2.5.1.15). Catalysed by 2-amino-4-hydroxy-6-hydroxymethyldihydropteridine diphosphokinase / dihydropteroate synthase: VDBG_00979.
(11) Dihydropteroate => Dihydrofolate. ATP + Dihydropteroate + L-Glutamate <=> ADP + Orthophosphate + Dihydrofolate (R02237, EC 6.3.2.12, 6.3.2.17). Catalysed by folylpolyglutamate synthase: VDBG_07247, VDBG_07248; dihydrofolate synthase: VDBG_00628.
(12) Dihydrofolate <=> Tetrahydrofolate. Tetrahydrofolate + NAD+ <=> Dihydrofolate + NADH + H+ (R00936, EC 1.5.1.3). Catalysed by dihydrofolate reductase: VDBG_08754. Alternatively: Tetrahydrofolate + NADP+ <=> Dihydrofolate + NADPH + H+ (R00939, EC 1.5.1.3). Catalysed by dihydrofolate reductase: VDBG_08754.

Further reactions:
* GTP => 2,5-Diamino-6-(5-phospho-D-ribosylamino)pyrimidin-4(3H)-one. GTP + 4 H2O <=> Formate + 2,5-Diamino-6-(5-phospho-D-ribosylamino)pyrimidin-4(3H)-one + 2 Orthophosphate (R00425, EC 3.5.4.25). Catalysed by GTP cyclohydrolase II: VDBG_02145.
* Molybdopterin => Adenylated molybdopterin. ATP + Molybdopterin <=> Diphosphate + Adenylated molybdopterin (R09726, EC 2.7.7.75). Catalysed by gephyrin: VDBG_00775.
* Adenylated molybdopterin => Molybdoenzyme molybdenum cofactor. Adenylated molybdopterin + Molybdate <=> Molybdoenzyme molybdenum cofactor + AMP + H2O (R09735, EC 2.10.1.1). Catalysed by gephyrin: VDBG_00775.
* Dihydrofolate <=> Folate. Dihydrofolate + NAD+ <=> Folate + NADH + H+ (R02235, EC 1.5.1.3). Catalysed by dihydrofolate reductase: VDBG_08754.
* Folate => Tetrahydrofolate. Tetrahydrofolate + 2 NAD+ <=> Folate + 2 NADH + 2 H+ (R00937, EC 1.5.1.3). Catalysed by dihydrofolate reductase: VDBG_08754.
* Tetrahydrofolate <=> THF-L-glutamate. ATP + Tetrahydrofolate + L-Glutamate <=> ADP + Orthophosphate + THF-L-glutamate (R00942, EC 6.3.2.17). Catalysed by folylpolyglutamate synthase: VDBG_07247, VDBG_07248.
* Folate => Tetrahydrofolate. Tetrahydrofolate + 2 NADP+ <=> Folate + 2 NADPH + 2 H+ (R00940, EC 1.5.1.3). Catalysed by dihydrofolate reductase: VDBG_08754.
* Dihydrofolate <=> Folate. Dihydrofolate + NADP+ <=> Folate + NADPH + H+ (R02236, EC 1.5.1.3). Catalysed by dihydrofolate reductase: VDBG_08754.
* 6-Pyruvoyltetrahydropterin => 6-Lactoyl-5,6,7,8-tetrahydropterin. 6-Lactoyl-5,6,7,8-tetrahydropterin + NADP+ <=> 6-Pyruvoyltetrahydropterin + NADPH + H+ (R04285, EC 1.1.1.184). Catalysed by carbonyl reductase 1: VDBG_02730.
* 4a-Hydroxytetrahydrobiopterin => Dihydrobiopterin. 4a-Hydroxytetrahydrobiopterin <=> Dihydrobiopterin + H2O (R04734, EC 4.2.1.96). Catalysed by 4a-hydroxytetrahydrobiopterin dehydratase: VDBG_05178.
* 7,8-Dihydrobiopterin => Tetrahydrobiopterin. Tetrahydrobiopterin + NADP+ <=> 7,8-Dihydrobiopterin + NADPH + H+ (R11765, EC 1.5.1.3). Catalysed by dihydrofolate reductase: VDBG_08754.
* Sepiapterin => 7,8-Dihydrobiopterin. 7,8-Dihydrobiopterin + NADP+ <=> Sepiapterin + NADPH + H+ (R02975, EC 1.1.1.184). Catalysed by carbonyl reductase 1: VDBG_02730.
* Molybdoenzyme molybdenum cofactor => Thio-molybdenum cofactor. Molybdoenzyme molybdenum cofactor + L-Cysteine + Reduced acceptor + H+ <=> Thio-molybdenum cofactor + L-Alanine + H2O + Acceptor (R11583, EC 2.8.1.9). Catalysed by molybdenum cofactor sulfurtransferase: VDBG_04857.
* 4-Amino-4-deoxychorismate => 4-Aminobenzoate. 4-Amino-4-deoxychorismate <=> 4-Aminobenzoate + Pyruvate (R05553, EC 4.1.3.38). Catalysed by 4-amino-4-deoxychorismate lyase: VDBG_00666.
* THF-polyglutamate <=> THF-polyglutamate. ATP + THF-polyglutamate(n) + L-Glutamate <=> ADP + Orthophosphate + THF-polyglutamate(n+1) (R04241, EC 6.3.2.17). Catalysed by folylpolyglutamate synthase: VDBG_07247, VDBG_07248.

This pathway is Folate biosynthesis - Verticillium alfalfae.
KEGG pathway val00790
Class: Metabolism > Metabolism of cofactors and vitamins
